Pathway: Propanoate metabolism - Staphylococcus hominis
KEGG pathway shom00640
Organism: Staphylococcus hominis (Prokaryotes > Bacteria > Bacilli > Staphylococcus)
Derived from the reference map by orthology, which does not show that the pathway is active here.
Class: Metabolism > Carbohydrate metabolism

Reactions:
* Oxaloacetate + Propanoyl-CoA <=> 2-Methylcitrate. 2-Methylcitrate + CoA <=> Propanoyl-CoA + Oxaloacetate + H2O (R00931, EC 2.3.3.5). Catalysed by 2-methylcitrate synthase: EGX58_09600.
* (Z)-But-2-ene-1,2,3-tricarboxylate <=> (2S,3R)-3-Hydroxybutane-1,2,3-tricarboxylate. (2S,3R)-3-Hydroxybutane-1,2,3-tricarboxylate <=> (Z)-But-2-ene-1,2,3-tricarboxylate + H2O (R04425, EC 4.2.1.99). Catalysed by aconitate hydratase A / 2-methylisocitrate dehydratase: acnA (EGX58_11100).
* Propanoyl-CoA <=> Propionyladenylate. Propionyladenylate + CoA <=> AMP + Propanoyl-CoA (R00926, EC 6.2.1.1). Catalysed by acetyl-CoA synthetase: EGX58_05900.
* Propionyladenylate <=> Propanoate. ATP + Propanoate <=> Diphosphate + Propionyladenylate (R01354, EC 6.2.1.1). Catalysed by acetyl-CoA synthetase: EGX58_05900.
* Propanoyl phosphate <=> Propanoyl-CoA. Propanoyl-CoA + Orthophosphate <=> Propanoyl phosphate + CoA (R00921, EC 2.3.1.8). Catalysed by phosphate acetyltransferase: pta (EGX58_03255).
* Thiamin diphosphate + 2-Oxobutanoate => 2-(alpha-Hydroxypropyl)thiamine diphosphate. 2-Oxobutanoate + Thiamin diphosphate <=> 2-(alpha-Hydroxypropyl)thiamine diphosphate + CO2 (R10996, EC 1.2.4.4). Catalysed by 2-oxoisovalerate dehydrogenase E1 component subunit alpha: EGX58_10410; 2-oxoisovalerate dehydrogenase E1 component subunit beta: EGX58_10415.
* 2-(alpha-Hydroxypropyl)thiamine diphosphate + Enzyme N6-(lipoyl)lysine <=> Enzyme N6-(S-propyldihydrolipoyl)lysine + Thiamin diphosphate (R10997, EC 1.2.4.4). Catalysed by 2-oxoisovalerate dehydrogenase E1 component subunit alpha: EGX58_10410; 2-oxoisovalerate dehydrogenase E1 component subunit beta: EGX58_10415.
* Enzyme N6-(S-propyldihydrolipoyl)lysine => Enzyme N6-(dihydrolipoyl)lysine + Propanoyl-CoA. Propanoyl-CoA + Enzyme N6-(dihydrolipoyl)lysine <=> CoA + Enzyme N6-(S-propyldihydrolipoyl)lysine (R10998, EC 2.3.1.168). Catalysed by 2-oxoisovalerate dehydrogenase E2 component (dihydrolipoyl transacylase): EGX58_10420.
* Enzyme N6-(dihydrolipoyl)lysine => Enzyme N6-(lipoyl)lysine. Enzyme N6-(dihydrolipoyl)lysine + NAD+ <=> Enzyme N6-(lipoyl)lysine + NADH + H+ (R07618, EC 1.8.1.4). Catalysed by dihydrolipoyl dehydrogenase: lpdA (EGX58_01215), lpdA (EGX58_05010), lpdA (EGX58_10405).
* Propanoate <=> Propanoyl phosphate. ATP + Propanoate <=> ADP + Propanoyl phosphate (R01353, EC 2.7.2.1). Catalysed by acetate kinase: EGX58_09530.
* Propenoyl-CoA => Propanoyl-CoA. Propanoyl-CoA + NADP+ <=> Propenoyl-CoA + NADPH + H+ (R00919, EC 1.3.1.-). Catalysed by acrylyl-CoA reductase (NADPH): EGX58_06980.
* beta-Alanine <=> 3-Oxopropanoate. beta-Alanine + 2-Oxoglutarate <=> 3-Oxopropanoate + L-Glutamate (R00908, EC 2.6.1.19). Catalysed by 4-aminobutyrate aminotransferase: EGX58_05950.
* Acetyl-CoA => Malonyl-CoA. ATP + Acetyl-CoA + HCO3- <=> ADP + Orthophosphate + Malonyl-CoA (R00742, EC 6.4.1.2). Catalysed by acetyl-CoA carboxylase, biotin carboxylase subunit: EGX58_09995, accC (EGX58_10365); acetyl-CoA carboxylase carboxyl transferase subunit alpha: EGX58_09580; acetyl-CoA carboxylase carboxyl transferase subunit beta: EGX58_09575; acetyl-CoA carboxylase biotin carboxyl carrier protein: EGX58_09990, accB (EGX58_10360).
* Succinate <=> Succinyl-CoA. ATP + Succinate + CoA <=> ADP + Orthophosphate + Succinyl-CoA (R00405, EC 6.2.1.5). Catalysed by succinyl-CoA synthetase alpha subunit: sucD (EGX58_00545); succinyl-CoA synthetase beta subunit: EGX58_00550.
* 2-Hydroxybutanoic acid <=> 2-Oxobutanoate. 2-Hydroxybutanoic acid + NAD+ <=> 2-Oxobutanoate + NADH + H+ (R01000, EC 1.1.1.27). Catalysed by L-lactate dehydrogenase: EGX58_06210.
